Photosynthesis > photophosphorylation > chlororespiration > NADH dehydrogenase-like (NDH) complex > membrane subcomplex M > component NdhF
Marchantia polymorpha, MapMan bin assignment (MapMan store resource 538)

Identifier: 1.1.8.1.1.6
Parent bin: Photosynthesis > photophosphorylation > chlororespiration > NADH dehydrogenase-like (NDH) complex > membrane subcomplex M

Genes assigned to this bin (1):
- yp_009479660.1
